A KEGG organism pathway
Organism: Calycomorphotria hydatis (Prokaryotes > Bacteria > Planctomycetota > Calycomorphotria)
Projected from a reference pathway through KEGG orthologs, so not all of it need apply to this organism.

[Reaction sequence 1]
1) 3-Phospho-D-glycerate => 3-Phosphonooxypyruvate. 3-Phospho-D-glycerate + NAD+ <=> 3-Phosphonooxypyruvate + NADH + H+ (R01513, EC 1.1.1.95). Catalysed by D-3-phosphoglycerate dehydrogenase / 2-oxoglutarate reductase: serA_1 (V22_07400), serA_2 (V22_24840).
2) 3-Phosphonooxypyruvate => O-Phospho-L-serine. O-Phospho-L-serine + 2-Oxoglutarate <=> 3-Phosphonooxypyruvate + L-Glutamate (R04173, EC 2.6.1.52). Catalysed by phosphoserine aminotransferase: serC (V22_14230).
3) O-Phospho-L-serine => L-Serine. O-Phospho-L-serine + H2O <=> L-Serine + Orthophosphate (R00582, EC 3.1.3.3). Catalysed by phosphoserine phosphatase: pspA_2 (V22_17810).

[Reaction sequence 2 (genes listed for only part of it)]
1) Glycine => L-Serine. 5,10-Methylenetetrahydrofolate + Glycine + H2O <=> Tetrahydrofolate + L-Serine (R00945, EC 2.1.2.1). Catalysed by glycine hydroxymethyltransferase: glyA (V22_32920).
2) L-Serine => Hydroxypyruvate. Reaction R00588. No gene is listed for this step.
3) Hydroxypyruvate => D-Glycerate. Reaction R01388. No gene is listed for this step.
4) D-Glycerate => 2-Phospho-D-glycerate. D-Glycerate + ATP <=> 2-Phospho-D-glycerate + ADP (R08572, EC 2.7.1.165). Catalysed by glycerate 2-kinase: ttuD (V22_26000).
5) 2-Phospho-D-glycerate <=> Phosphoenolpyruvate. 2-Phospho-D-glycerate <=> Phosphoenolpyruvate + H2O (R00658, EC 4.2.1.11). Catalysed by enolase 1/2/3: eno (V22_10420).
6) Phosphoenolpyruvate => Oxaloacetate. Orthophosphate + Oxaloacetate <=> H2O + Phosphoenolpyruvate + CO2 (R00345, EC 4.1.1.31). Catalysed by phosphoenolpyruvate carboxylase: ppc (V22_18800).
7) Oxaloacetate => (S)-Malate. (S)-Malate + NAD+ <=> Oxaloacetate + NADH + H+ (R00342, EC 1.1.1.37). Catalysed by malate dehydrogenase: mdh (V22_30920).
8) (S)-Malate => L-Malyl-CoA. Reaction R01256. No gene is listed for this step.
9) L-Malyl-CoA => Glyoxylate. Reaction R00473. No gene is listed for this step.
10) Glyoxylate => Glycine. Reaction R00588. No gene is listed for this step.

[Reaction sequence 3 (genes listed for only part of it)]
1) D-Ribulose 5-phosphate + Formaldehyde <=> D-arabino-Hex-3-ulose 6-phosphate (R05338, EC 4.1.2.43). Catalysed by 3-hexulose-6-phosphate synthase: hxlA (V22_37680).
2) D-arabino-Hex-3-ulose 6-phosphate => D-Fructose 6-phosphate. Reaction R05339. No gene is listed for this step.
3) D-Fructose 6-phosphate => D-Fructose 1,6-bisphosphate. ATP + D-Fructose 6-phosphate <=> ADP + D-Fructose 1,6-bisphosphate (R00756, EC 2.7.1.11). Catalysed by 6-phosphofructokinase 1: pfkA1_1 (V22_31460); ATP-dependent phosphofructokinase / diphosphate-dependent phosphofructokinase: pfkA (V22_16530), pfp (V22_22280), pfkA1_2 (V22_34720).
4) D-Fructose 1,6-bisphosphate <=> D-Glyceraldehyde 3-phosphate. D-Fructose 1,6-bisphosphate <=> Glycerone phosphate + D-Glyceraldehyde 3-phosphate (R01068, EC 4.1.2.13). Catalysed by fructose-bisphosphate aldolase, class II: fba (V22_00390).

[Further reactions]
* Formylmethanofuran => 5-Formyl-5,6,7,8-tetrahydromethanopterin. Formylmethanofuran + 5,6,7,8-Tetrahydromethanopterin <=> Methanofuran + 5-Formyl-5,6,7,8-tetrahydromethanopterin (R03390, EC 2.3.1.101). Catalysed by formylmethanofuran--tetrahydromethanopterin N-formyltransferase: fhcD (V22_03900).
* 5-Formyl-5,6,7,8-tetrahydromethanopterin <=> 5,10-Methenyltetrahydromethanopterin. 5,10-Methenyltetrahydromethanopterin + H2O <=> 5-Formyl-5,6,7,8-tetrahydromethanopterin + H+ (R03464, EC 3.5.4.27). Catalysed by methenyltetrahydromethanopterin cyclohydrolase: mch (V22_26960).
* Acetate <=> Acetyl phosphate. ATP + Acetate <=> ADP + Acetyl phosphate (R00315, EC 2.7.2.1). Catalysed by acetate kinase: ackA (V22_11660).
* Acetyl phosphate <=> Acetyl-CoA. Acetyl-CoA + Orthophosphate <=> CoA + Acetyl phosphate (R00230, EC 2.3.1.8). Catalysed by phosphate acetyltransferase: pta_1 (V22_11670).
* Acetate <=> Acetyl-CoA. ATP + Acetate + CoA <=> AMP + Diphosphate + Acetyl-CoA (R00235, EC 6.2.1.1). Catalysed by acetyl-CoA synthetase: acsA (V22_38350).
* (2R)-O-Phospho-3-sulfolactate => (2R)-3-Sulfolactate. (2R)-O-Phospho-3-sulfolactate + H2O <=> (2R)-3-Sulfolactate + Orthophosphate (R05789, EC 3.1.3.71). Catalysed by 2-phosphosulfolactate phosphatase: comB (V22_22100).
* (2R)-3-Sulfolactate => 3-Sulfopyruvate. (2R)-3-Sulfolactate + NAD+ <=> 3-Sulfopyruvate + NADH + H+ (R07136, EC 1.1.1.37). Catalysed by malate dehydrogenase: mdh.
* D-Fructose 1,6-bisphosphate => D-Fructose 6-phosphate. D-Fructose 1,6-bisphosphate + H2O <=> D-Fructose 6-phosphate + Orthophosphate (R00762, EC 3.1.3.11). Catalysed by fructose-1,6-bisphosphatase I: fbp (V22_12430).
* L-Serine => 5,10-Methylenetetrahydromethanopterin. L-Serine + 5,6,7,8-Tetrahydromethanopterin <=> 5,10-Methylenetetrahydromethanopterin + Glycine + H2O (R09099, EC 2.1.2.1). Catalysed by glycine hydroxymethyltransferase: glyA.
* 5,10-Methylenetetrahydromethanopterin => 5,10-Methenyltetrahydromethanopterin. 5,10-Methylenetetrahydromethanopterin + NADP+ <=> 5,10-Methenyltetrahydromethanopterin + NADPH (R08059, EC 1.5.1.-). Catalysed by methylenetetrahydrofolate/methylenetetrahydromethanopterin dehydrogenase (NADP+): mtdA (V22_25580).
* 2-Phospho-D-glycerate <=> 3-Phospho-D-glycerate (R01518, EC 5.4.2.12). Catalysed by 2,3-bisphosphoglycerate-independent phosphoglycerate mutase: V22_10220.
* 5,6,7,8-Tetrahydromethanopterin + Formaldehyde => 5,10-Methylenetetrahydromethanopterin. 5,6,7,8-Tetrahydromethanopterin + Formaldehyde <=> 5,10-Methylenetetrahydromethanopterin + H2O (R08058, EC 4.2.1.147). Catalysed by 5,6,7,8-tetrahydromethanopterin hydro-lyase: fae_1 (V22_10260), fae_2 (V22_25590).

This pathway is Methane metabolism - Calycomorphotria hydatis.
KEGG pathway chya00680
Class: Metabolism > Energy metabolism

[Modules complete in this genome]
* Serine biosynthesis, glycerate-3P => serine (M00020)
